Organism: Epilithonimonas bovis DSM 19482. Proteins placed by automatic annotation (unreviewed entries).

Sub-pathway: 2-amino-4-hydroxy-6-hydroxymethyl-7,8-dihydropteridine diphosphate from 7,8-dihydroneopterin triphosphate
Step 3 of 4: dihydroneopterin aldolase (EC 4.1.2.25). Genes: SAMN05660493_00579 (A0A1U7PVP8)
  7,8-dihydroneopterin = 6-hydroxymethyl-7,8-dihydropterin + glycolaldehyde [RHEA:10540]

Sub-pathway: 7,8-dihydrofolate from 2-amino-4-hydroxy-6-hydroxymethyl-7,8-dihydropteridine diphosphate and 4-aminobenzoate
Step 1 of 2: dihydropteroate synthase (EC 2.5.1.15). Genes: SAMN05660493_01053 (A0A1U7PS34)
  (7,8-dihydropterin-6-yl)methyl diphosphate + 4-aminobenzoate = 7,8-dihydropteroate + diphosphate [RHEA:19949]

Sub-pathway: 5,6,7,8-tetrahydrofolate from 7,8-dihydrofolate
Step 1 of 1: dihydrofolate reductase (EC 1.5.1.3). Genes: SAMN05660493_02792 (A0A1U7PYR0)
  (6S)-5,6,7,8-tetrahydrofolate + NADP(+) = 7,8-dihydrofolate + NADPH + H(+) [RHEA:15009]

Not placed at a step:
Other members. Genes: SAMN05660493_03211 (A0A1U7Q194)

Pathway: tetrahydrofolate biosynthesis (cofactor biosynthesis) in Epilithonimonas bovis DSM 19482.
